One subsystem of EMBL GEMs Marinobacter mobilis CGMCC 1 7059, a genome-scale metabolic model of Marinobacter mobilis CGMCC 1 7059: 23 reactions and 10 genes.
The model file names no subsystems; reactions are grouped by the subsystem or pathway that their identifiers have in BiGG, VMH, KEGG or MetaCyc, so a group may be only a fragment of its pathway.

- 3-Methylbutanoic acid [extracellular space] <-> 3-Methylbutanoic acid [periplasm]. 3-methylbutanoic acid transport via diffusion (extracellular to periplasm), encoded by WP_091811654.1 or WP_091811667.1.
- Arsenate [extracellular space] <-> Arsenate [periplasm]. Arsenate transporter (extracellular to periplasm), encoded by WP_091811654.1 or WP_091811667.1.
- Butanol [extracellular space] <-> Butanol [periplasm]. Butanol transport via diffusion (extracellular to periplasm), encoded by WP_091811654.1 or WP_091811667.1.
- Catechol [extracellular space] <-> Catechol [periplasm]. Catechol transport via diffusion  extracellular to periplasm, no gene assigned.
- Choline sulfate [extracellular space] <-> Choline sulfate [periplasm]. CHOLS LPAREN ex RPAREN, encoded by WP_091814581.1.
- Dodecanoate (n-C12:0) [extracellular space] -> Dodecanoate (n-C12:0) [periplasm]. Fatty acid (dodecanoate) transport via facilitated irreversible diffusion (extracellular to periplasm), encoded by WP_091811950.1 or WP_091812723.1.
- Guanine [extracellular space] <-> Guanine [periplasm]. Guanine transport via diffusion (extracellular to periplasm), encoded by WP_091811654.1 or WP_091811667.1.
- Hexadecanoate (n-C16:0) [extracellular space] -> Hexadecanoate (n-C16:0) [periplasm]. Hexadecanoate transport via facilitated irreversible diffusion (extracellular to periplasm), encoded by WP_091811950.1 or WP_091812723.1.
- Hexadecenoate (n-C16:1) [extracellular space] -> Hexadecenoate (n-C16:1) [periplasm]. Hexadecenoate transport via facilitated irreversible diffusion (extracellular to periplasm), encoded by WP_091811950.1 or WP_091812723.1.
- 4-Hydroxyphenylacetate [extracellular space] <-> 4-Hydroxyphenylacetate [periplasm]. 4-hydroxyphenylacetate transport via diffusion (extracellular to periplasm), encoded by WP_091815918.1.
- Isobutyrate [extracellular space] <-> Isobutyrate [periplasm]. Isobutyrate transport via diffusion (extracellular to periplasm), encoded by WP_091811654.1 or WP_091811667.1.
- Octadecanoate (n-C18:0) [extracellular space] -> Octadecanoate (n-C18:0) [periplasm]. Octadecanoate transport via facilitated irreversible diffusion (extracellular to periplasm), encoded by WP_091811950.1 or WP_091812723.1.
- Octadecenoate (n-C18:1) [extracellular space] -> Octadecenoate (n-C18:1) [periplasm]. Octadecenoate (n-C18:1) transport via facilitated irreversible diffusion (extracellular to periplasm), encoded by WP_091811950.1 or WP_091812723.1.
- Oxalate [extracellular space] <-> Oxalate [periplasm]. Oxalate:Formate antiporter (extracellular to periplasm), encoded by WP_091811654.1 or WP_091811667.1.
- P-methyltoluene [extracellular space] <-> P-methyltoluene [periplasm]. P Xylt1, no gene assigned.
- H+ [periplasm] + Salmochelin-S4-Fe-III [extracellular space] -> H+ [cytosol] + Salmochelin-S4-Fe-III [periplasm]. Salmochelin S4 Fe III transport via ton system extracellular, no gene assigned.
- Toluene [extracellular space] <-> Toluene [periplasm]. Toluene  outer membrane porin transport, encoded by WP_091811654.1 or WP_091811667.1 or WP_091812320.1.
- Tetradecanoate (n-C14:0) [extracellular space] -> Tetradecanoate (n-C14:0) [periplasm]. Tetradecanoate transport via facilitated irreversible diffusion (extracellular to periplasm), encoded by WP_091811950.1 or WP_091812723.1.
- Tetradecenoate (n-C14:1) [extracellular space] -> Tetradecenoate (n-C14:1) [periplasm]. Tetradecenoate transport via facilitated irreversible diffusion (extracellular to periplasm), encoded by WP_091811950.1 or WP_091812723.1.
- Novobiocin [extracellular space] <-> Novobiocin [periplasm]. Novobiocin transport via diffusion (extracellular to periplasm), spontaneous (no gene).
- H+ [periplasm] + Novobiocin [periplasm] -> H+ [cytosol] + Novobiocin [extracellular space]. Novobiocin transport via TolC system, encoded by WP_091811561.1 and WP_091811562.1 and WP_091815420.1.
- Rifampin [extracellular space] <-> Rifampin [periplasm]. Rifampin transport via diffusion (extracellular to periplasm), spontaneous (no gene).
- H+ [periplasm] + Rifampin [periplasm] -> H+ [cytosol] + Rifampin [extracellular space]. Rifampin transport via TolC system, encoded by WP_091811561.1 and WP_091811562.1 and WP_091815420.1.

Subsystem: Transport, Outer Membrane